Organism: Homo sapiens

Components:
1. STK10 (Serine/threonine-protein kinase 10, UniProt O94804)
2. C8orf76 (Uncharacterized protein C8orf76, UniProt Q96K31)

hu.MAP: huMAP3_03649.1
Evidence: machine learning method evidence used in automatic assertion (ECO:0008004)

Complex: Predicted complex C8orf76-STK10
Complex Portal accession: CPX-25180